N(7)-methylguanine-tRNA biosynthesis in Pasteurella dagmatis ATCC 43325

Class: tRNA modification. Proteins placed by automatic annotation (unreviewed entries).

Member: tRNA (guanine(46)-N(7))-methyltransferase (EC 2.1.1.33). Genes: trmB (HMPREF0621_0697, C9PNW5)
  guanosine(46) in tRNA + S-adenosyl-L-methionine = N(7)-methylguanosine(46) in tRNA + S-adenosyl-L-homocysteine [RHEA:42708]
